Upstream protein: Map4k5
Organism: Rattus norvegicus (translated from human by orthology)
Modification: phosphorylation
Evidence: text mining, prediction, high-throughput screens or automatic expansion of pathway diagrams; not curated as such by hand; the effect may be indirect

Proteins and sites reported downstream:
- Rab8a: Thr72 [Sparser; PMID 32227113]
- Stub1: Thr272 [PhosphoNetworks]